RNA biosynthesis > transcriptional regulation > transcription factor (ARR-B)
Manihot esculenta, MapMan bin assignment (MapMan store resource 540)

Identifier: 15.5.23
Parent bin: RNA biosynthesis > transcriptional regulation

Genes assigned to this bin (13):
- LOC110600630 (putative two-component response regulator ARR21)
- LOC110601596 (two-component response regulator ORR21)
- LOC110601692 (two-component response regulator ARR1)
- LOC110603694 (two-component response regulator ARR12)
- LOC110605292 (two-component response regulator ORR21)
- LOC110611722 (two-component response regulator ARR2)
- LOC110611775 (two-component response regulator ARR12)
- LOC110616613 (two-component response regulator ARR18)
- LOC110617960 (two-component response regulator ARR12)
- LOC110627349 (two-component response regulator ARR11)
- LOC110630376 (two-component response regulator ARR11)
- LOC110631158 (two-component response regulator ARR12)
- manes.12g017500
